A KEGG organism pathway
Organism: Vibrio tapetis subsp. tapetis (Prokaryotes > Bacteria > other Gammaproteobacteria > Vibrio)
Genes are placed on KEGG's reference pathway by orthology. The organism may not use every step.

## Reaction sequence 1 (genes listed for only part of it)
Step 1: D-Glucose 1-phosphate => UDP-glucose. UTP + D-Glucose 1-phosphate <=> Diphosphate + UDP-glucose (R00289, EC 2.7.7.9). Catalysed by UTP--glucose-1-phosphate uridylyltransferase: galU (A2724).
Step 2: UDP-glucose => Amylose. Reaction R00292. No gene is listed for this step.
Step 3: From the substrate of step 1: D-Glucose 1-phosphate => ADP-glucose. ATP + D-Glucose 1-phosphate <=> Diphosphate + ADP-glucose (R00948, EC 2.7.7.27). Catalysed by glucose-1-phosphate adenylyltransferase: glgC (A1643), glgC (A1857).
Step 4: ADP-glucose => Amylose. ADP-glucose + Amylose <=> ADP + Amylose (R02421, EC 2.4.1.21). Catalysed by starch synthase: glgA (A1642).
Step 5: Amylose <=> Starch (R02110, EC 2.4.1.18). Catalysed by 1,4-alpha-glucan branching enzyme: glgB (B0675).

## Reaction sequence 2
Step 1: Starch => D-Glucose 1-phosphate. Starch + Orthophosphate <=> Amylose + D-Glucose 1-phosphate (R02111, EC 2.4.1.1). Catalysed by glycogen phosphorylase: malP (B0673); 4-alpha-glucanotransferase: malQ (B0674); pullulanase: pulA (A0716).
Step 2: D-Glucose 1-phosphate <=> D-Glucose 6-phosphate (R08639, EC 5.4.2.2). Catalysed by phosphoglucomutase: pgm (A1276).

## Further reactions
- Starch => Maltodextrin. Starch + n H2O <=> (n+1) Maltodextrin (R11261, EC 3.2.1.68). Catalysed by isoamylase: glgX (B0649).
- D-Glucose 1-phosphate => CDP-glucose. CTP + D-Glucose 1-phosphate <=> Diphosphate + CDP-glucose (R00956, EC 2.7.7.33). Catalysed by glucose-1-phosphate cytidylyltransferase: rfbF (A2994).
- D-Glucose 6-phosphate <=> D-Fructose 6-phosphate (R00771, EC 5.3.1.9). Catalysed by glucose-6-phosphate isomerase: pgi (A2751); glucose-6-phosphate isomerase, archaeal: B1060.
- alpha,alpha'-Trehalose 6-phosphate => D-Glucose + D-Glucose 6-phosphate. H2O + alpha,alpha'-Trehalose 6-phosphate <=> D-Glucose + D-Glucose 6-phosphate (R00837, EC 3.2.1.93). Catalysed by trehalose-6-phosphate hydrolase: treC (A1451).
- alpha,alpha-Trehalose => alpha,alpha'-Trehalose 6-phosphate. alpha,alpha-Trehalose + Protein N(pi)-phospho-L-histidine <=> alpha,alpha'-Trehalose 6-phosphate + Protein histidine (R02780, EC 2.7.1.201). Catalysed by sugar PTS system EIIA component: crr (A1351); trehalose PTS system EIIBC or EIIBCA component: treB (A1452).
- Cellobiose => D-Glucose. Cellobiose + H2O <=> 2 D-Glucose (R00306, EC 3.2.1.21). Catalysed by beta-glucosidase: B1619, B0999.
- Cellobiose => 6-Phospho-beta-D-glucosyl-(1,4)-D-glucose. Protein N(pi)-phospho-L-histidine + Cellobiose <=> Protein histidine + 6-Phospho-beta-D-glucosyl-(1,4)-D-glucose (R11172, EC 2.7.1.205). Catalysed by cellobiose PTS system EIIA component: B0845; cellobiose PTS system EIIB component: celA (B0843); cellobiose PTS system EIIC component: B0844.
- 6-Phospho-beta-D-glucosyl-(1,4)-D-glucose => D-Glucose 6-phosphate + D-Glucose. 6-Phospho-beta-D-glucosyl-(1,4)-D-glucose + H2O <=> D-Glucose + D-Glucose 6-phosphate (R00839, EC 3.2.1.86). Catalysed by 6-phospho-beta-glucosidase: licH (B0441).
- Cellodextrin => Cellobiose + D-Glucose. Cellodextrin + (n-2) H2O <=> (n-2) D-Glucose + Cellobiose (R02887, EC 3.2.1.21). Catalysed by beta-glucosidase: B1619, B0999.
- Starch <=> Dextrin + Maltose (R02112, EC 3.2.1.1, 3.2.1.133). Catalysed by alpha-amylase: malS (B1271), B0756; cyclomaltodextrinase / maltogenic alpha-amylase / neopullulanase: nplT (A2034).
- Maltose => D-Glucose. Maltose + H2O <=> 2 D-Glucose (R00028, EC 3.2.1.20). Catalysed by alpha-glucosidase: malZ (A1162).
- Maltose => Maltose 6'-phosphate. Protein N(pi)-phospho-L-histidine + Maltose <=> Protein histidine + Maltose 6'-phosphate (R04111, EC 2.7.1.208). Catalysed by sugar PTS system EIIA component: crr; maltose/glucose PTS system EIICB component: malX (A2460).
- Maltose => D-Glucose + Amylose. Amylose + n D-Glucose <=> n Maltose (R05196, EC 2.4.1.25). Catalysed by 4-alpha-glucanotransferase: malQ.
- Dextrin => D-Glucose. Dextrin + H2O <=> D-Glucose + Dextrin (R01791, EC 3.2.1.10). Catalysed by oligo-1,6-glucosidase: dexB (B1500).
- Starch <=> Cyclomaltodextrin (R11260, EC 2.4.1.19). Catalysed by cyclomaltodextrin glucanotransferase: cgt (A2043).
- Cyclomaltodextrin => Maltodextrin. Cyclomaltodextrin + H2O <=> Maltodextrin (R03122, EC 3.2.1.54). Catalysed by cyclomaltodextrinase / maltogenic alpha-amylase / neopullulanase: nplT.
- Maltodextrin => Maltose. Maltodextrin + H2O <=> Maltose (R11262, EC 3.2.1.1, 3.2.1.133). Catalysed by alpha-amylase: malS, B0756; cyclomaltodextrinase / maltogenic alpha-amylase / neopullulanase: nplT.
- Sucrose 6'-phosphate => Sucrose. Sucrose 6'-phosphate + H2O <=> Sucrose + Orthophosphate (R00805, EC 3.1.3.24). Catalysed by sucrose-6-phosphatase: B0839.
- Sucrose => D-Glucose + D-Fructose. Sucrose + H2O <=> D-Fructose + D-Glucose (R00801, EC 3.2.1.10, 3.2.1.20). Catalysed by oligo-1,6-glucosidase: dexB; alpha-glucosidase: malZ.
- D-Fructose => D-Fructose 6-phosphate. ATP + D-Fructose <=> ADP + D-Fructose 6-phosphate (R00760, EC 2.7.1.4). Catalysed by fructokinase: mak (B0903), A2033.
- Isomaltose => D-Glucose. Isomaltose + H2O <=> alpha-D-Glucose + D-Glucose (R01718, EC 3.2.1.10). Catalysed by oligo-1,6-glucosidase: dexB.
- beta-D-Glucoside => D-Glucose. beta-D-Glucoside + H2O <=> D-Glucose + ROH (R03527, EC 3.2.1.21). Catalysed by beta-glucosidase: B1619, B0999.

Name of this pathway: Starch and sucrose metabolism - Vibrio tapetis subsp. tapetis
KEGG pathway vta00500
Class: Metabolism > Carbohydrate metabolism

## Modules complete in this genome
- Glycogen degradation, glycogen => glucose-6P (M00855)
- Glycogen biosynthesis, glucose-1P => glycogen/starch (M00854)
